# Cellular respiration > oxidative phosphorylation > ATP synthase complex > membrane MF0 subcomplex > subunit a

Organism: Cucumis sativus
Source: MapMan bin assignment (MapMan store resource 536)

Genes assigned to this bin (1):
- yp_004849344.1

Identifier: 2.4.6.1.1
Parent bin: Cellular respiration > oxidative phosphorylation > ATP synthase complex > membrane MF0 subcomplex
